Organism: Kingella negevensis. Proteins placed by automatic annotation (unreviewed entries).

Sub-pathway: protein N(6)-(lipoyl)lysine from octanoyl-[acyl-carrier-protein]
Step 1 of 2: lipoyl(octanoyl) transferase (EC 2.3.1.181). Genes: lipB (KEBURONENSIS_01703, A0A238TCY5)
  octanoyl-[ACP] + L-lysyl-[protein] = N(6)-octanoyl-L-lysyl-[protein] + holo-[ACP] + H(+) [RHEA:17665]
Step 2 of 2: lipoyl synthase (EC 2.8.1.8). Genes: lipA (KEBURONENSIS_01700, A0A238TC23)
  [[Fe-S] cluster scaffold protein carrying a second [4Fe-4S](2+) cluster] + N(6)-octanoyl-L-lysyl-[protein] + 2 oxidized [2Fe-2S]-[ferredoxin] + 2 S-adenosyl-L-methionine + 4 H(+) = [[Fe-S] cluster scaffold protein] + N(6)-[(R)-dihydrolipoyl]-L-lysyl-[protein] + 4 Fe(3+) + 2 hydrogen sulfide + 2 5'-deoxyadenosine + 2 L-methionine + 2 reduced [2Fe-2S]-[ferredoxin] [RHEA:16585]

Pathway: protein lipoylation via endogenous pathway (protein modification) in Kingella negevensis.
